Organism: Lichtheimia corymbifera JMRC:FSU:9682. Proteins placed by automatic annotation (unreviewed entries).

Member: aldose 1-epimerase (EC 5.1.3.3). Genes: LCOR_01124.1 (A0A068RI30)
  alpha-D-glucose = beta-D-glucose [RHEA:10264]

Pathway: hexose metabolism (carbohydrate metabolism) in Lichtheimia corymbifera JMRC:FSU:9682.
